# Basal cell carcinoma - Chionomys nivalis (European snow vole)
KEGG pathway cnl05217
Organism: Chionomys nivalis (European snow vole) (Eukaryotes > Animals > Mammals > Rodents)
Genes are placed on KEGG's reference pathway by orthology. The organism may not use every step.
Only part of this genome's gene assignments is listed here.
Class: Human Diseases > Cancer: specific types

Cancer of the skin is the most common cancer in Caucasians and basal cell carcinomas (BCC) account for 90% of all skin cancers. The vast majority of BCC cases are sporadic, though there is a rare familial syndrome basal cell nevus syndrome (BCNS, or Gorlin syndrome) that predisposes to development of BCC. In addition, there is strong epidemiological and genetic evidence that demonstrates UV exposure as a risk factor of prime importance. The development of basal cell carcinoma is associated with constitutive activation of sonic hedgehog signaling. The mutations in SMOH, PTCH1, and SHH in BCCs result in continuous activation of target genes. At a cellular level, sonic hedgehog signaling promotes cell proliferation. Mutations in TP53 are also found with high frequency (>50%) in sporadic BCC.

[Interactions and regulation (reference wiring, genes placed by orthology)]
Shh inhibits Ptch1.
Tp53 has lost its interaction with Cdkn1a, Gadd45a group (Gadd45a, Gadd45g, 130875969 [GADD45], 130875973 [GADD45]), Bax, Bak1, Ddb2 and Polk.
Smo activates Sufu.
Sufu has lost its interaction with Gli1/Gli2/Gli3.
Gli1/Gli2/Gli3 induces expression of Bmp2/Bmp4, Hhip, Gli1, Ptch1 and Wnt2 group (Wnt2, Wnt2b, Wnt4, Wnt5a, Wnt5b, Wnt6, Wnt7b, Wnt7a, Wnt10a, Wnt10b, Wnt11, Wnt16, Wnt1).
Wnt2 group activates Fzd2 group (Fzd2, Fzd3, Fzd4, Fzd8, Fzd5, Fzd6, Fzd1, Fzd7, Fzd9, Fzd10).
Fzd2 group activates Dvl3/Dvl2/Dvl1.
Dvl3/Dvl2/Dvl1 inhibits Gsk3b.
Gsk3b inhibits Ctnnb1.
Ctnnb1 activates Tcf7/Tcf7l2/Lef1.
Kif7 binds Sufu.

[Genes]
Wnt2 (130877560): wingless-type MMTV integration site family, member 2 [K00182]
Wnt2b (130889419): wingless-type MMTV integration site family, member 2 [K00182]
Wnt4 (130884444): wingless-type MMTV integration site family, member 4 [K00408]
Wnt5a (130874800): wingless-type MMTV integration site family, member 5 [K00444]
Wnt5b (130881966): wingless-type MMTV integration site family, member 5 [K00444]
Wnt6 (130865020): wingless-type MMTV integration site family, member 6 [K00445]
Wnt7b (130888678): wingless-type MMTV integration site family, member 7 [K00572]
Wnt7a (130889282): wingless-type MMTV integration site family, member 7 [K00572]
Wnt10a (130870135): wingless-type MMTV integration site family, member 10 [K01357]
Wnt10b (130888752): wingless-type MMTV integration site family, member 10 [K01357]
Wnt11 (130865277): wingless-type MMTV integration site family, member 11 [K01384]
Wnt16 (130886259): wingless-type MMTV integration site family, member 16 [K01558]
Apc2 (130875662): adenomatosis polyposis coli protein [K02085]
Apc (130886816): adenomatosis polyposis coli protein [K02085]
Ctnnb1 (130873966): catenin beta 1 [K02105]
Axin1 (130878159): axin 1 [K02157]
Bax (130868963): apoptosis regulator BAX [K02159]
Fzd2 (130878725): frizzled 2 [K02235]
Fzd3 (130884651): frizzled 3 [K02329]
Dvl3 (130871484): segment polarity protein dishevelled [K02353]
Dvl2 (130876988): segment polarity protein dishevelled [K02353]
Dvl1 (130883348): segment polarity protein dishevelled [K02353]
Fzd4 (130865300): frizzled 4 [K02354]
Fzd8 (130863771): frizzled 5/8 [K02375]
Fzd5 (130870092): frizzled 5/8 [K02375]
Fzd6 (130889110): frizzled 6 [K02376]
Fzd1 (130867061): frizzled 1/7 [K02432]
Fzd7 (130867076): frizzled 1/7 [K02432]
Tcf7 (130877513): transcription factor 7 [K02620]
Fzd9 (130871554): frizzled 9/10 [K02842]
Fzd10 (130871682): frizzled 9/10 [K02842]
Gsk3b (130871057): glycogen synthase kinase 3 beta [K03083; EC 2.7.11.26]
Wnt1 (130889117): wingless-type MMTV integration site family, member 1 [K03209]
Polk (130887596): DNA polymerase kappa [K03511; EC 2.7.7.7]
Axin2 (130877142): axin 2 [K04385]
130875969: growth arrest and DNA-damage-inducible protein [K04402]
130875973: growth arrest and DNA-damage-inducible protein [K04402]
Gadd45a (130878109): growth arrest and DNA-damage-inducible protein [K04402]
Gadd45g (130885943): growth arrest and DNA-damage-inducible protein [K04402]
Tp53 (130878343): tumor protein p53 [K04451]
Tcf7l2 (130879157): transcription factor 7-like 2 [K04491]
Lef1 (130889496): lymphoid enhancer-binding factor 1 [K04492]
Bmp4 (130885356): bone morphogenetic protein 4 [K04662]
Ptch1 (130885497): patched 1 [K06225]
Smo (130888531): smoothened [K06226]
Sufu (130880317): suppressor of fused [K06229]
Gli3 (130885953): zinc finger protein GLI3 [K06230]
Hhip (130863584): hedgehog interacting protein [K06231]
Cdkn1a (130861908): cyclin-dependent kinase inhibitor 1A [K06625]
Ddb2 (130881215): DNA damage-binding protein 2 [K10140]
Shh (130875455): sonic hedgehog [K11988]
Bak1 (130862445): Bcl-2 homologous antagonist/killer [K14021]
Gli1 (130866516): zinc finger protein GLI1 [K16797]
Gli2 (130875110): zinc finger protein GLI2 [K16798]
Kif7 (130865229): kinesin family member 7 [K18806]
Bmp2 (130881428): bone morphogenetic protein 2 [K21283]
